# Focal adhesion - Ctenopharyngodon idella (grass carp)
KEGG pathway cide04510
Organism: Ctenopharyngodon idella (grass carp) (Eukaryotes > Animals > Fishes > Cypriniformes)
Genes are placed on KEGG's reference pathway by orthology. The organism may not use every step.
Class: Cellular Processes > Cellular community - eukaryotes

Cell-matrix adhesions play essential roles in important biological processes including cell motility, cell proliferation, cell differentiation, regulation of gene expression and cell survival. At the cell-extracellular matrix contact points, specialized structures are formed and termed focal adhesions, where bundles of actin filaments are anchored to transmembrane receptors of the integrin family through a multi-molecular complex of junctional plaque proteins. Some of the constituents of focal adhesions participate in the structural link between membrane receptors and the actin cytoskeleton, while others are signalling molecules, including different protein kinases and phosphatases, their substrates, and various adapter proteins. Integrin signaling is dependent upon the non-receptor tyrosine kinase activities of the FAK and src proteins as well as the adaptor protein functions of FAK, src and Shc to initiate downstream signaling events. These signalling events culminate in reorganization of the actin cytoskeleton; a prerequisite for changes in cell shape and motility, and gene expression. Similar morphological alterations and modulation of gene expression are initiated by the binding of growth factors to their respective receptors, emphasizing the considerable crosstalk between adhesion- and growth factor-mediated signalling.

Interactions and regulation (reference wiring, genes placed by orthology):
  Key: -> activation, -| inhibition, => induced expression, =| repressed expression, --- binding, -+- dissociation, ..> indirect effect, -/- lost interaction, ... state change.
  vwf group (vwf, thbs1b, thbs3a, thbs3b, thbs4b, thbs4a, comp, thbs2b, thbs2a, lamc1, lamb1a, lamb1b, lama2, fn1a, col1a2, col1a1a, col1a1b, col2a1a, col2a1b, col4a4, col4a3, col4a6, col4a5, col4a2, col4a1, col6a4a, col6a3, col6a2, col6a1, col9a2, col9a3, col9a1a, col9a1b, lama5, lama4, lamb2, lamb2l, lamb3, lamb4, lamc2, lamc3, chad, vtna, vtnb, tnn, tnr, tnca, tncb, 127498276 [THBS1], 127498300 [THBS1], 127524378 [COL6A], 127524379 [COL6A], 127501480 [COL9A], si:ch211-241e1.3, 127500005 [RELN], 127500865 [TN]) -> the complex of itgb1a group (itgb1a, itgb3a, itgb3b, itgb4, itgb5, itgb6, itgb7, itgb8, 127495450 [ITGB1]) + itga2b group (itga2b, itga1, itga3a, itga3b, itga4, itga5, itga6l, itga6b, itga6a, itgav, itga7, itga8, itga9, itga10, itga11b, itga11a, 127520902 [ITGA2])
  flna/flnbb/flnba --- the complex of itgb1a group + itga2b group
  zyx --- actn4/actn1; actb2/actb1
  actn4/actn1 --- the complex of itgb1a group + itga2b group
  vaspb/vaspa --- the complex of itgb1a group + itga2b group; actb2/actb1
  emp2 --- itgb1a group
  itgb1a group --- cav1 group (cav1, cav4b, cav2, cav4a, cav3, 127514445 [CAV2]); prkcab group (prkcab, prkcaa, prkcbb, prkcba, prkcg)
  itgb1a group -> src; ptk2ab/ptk2aa
  cav1 group -> fyna/fynb
  fyna/fynb -> shc1/shc2/shc3 (phosphorylation)
  shc1/shc2/shc3 -> grb2b/grb2a
  grb2b/grb2a -> sos1/sos2
  sos1/sos2 -> hrasa/hrasb
  hrasa/hrasb -> pik3cb group (pik3cb, pik3cd, pik3ca, pik3r2, pik3r1, pik3r3b, zgc:158659); raf1a/raf1b
  pik3cb group is linked to ilk, pdpk1b/pdpk1a, akt1 group (akt1, akt2, akt3b, akt2l, akt3a, 127498588 [AKT], 127502735 [AKT]) and vav2 group (vav2, vav3a, vav3b, 127517981 [VAV]) via Phosphatidylinositol-3,4,5-trisphosphate
  pdpk1b/pdpk1a phosphorylates akt1 group
  akt1 group -| gsk3bb/gsk3ba (phosphorylation)
  gsk3bb/gsk3ba -| ctnnb1/127501156 [CTNNB1] (phosphorylation)
  ctnnb1/127501156 [CTNNB1] => ccnd1 group (ccnd1, ccnd2a, ccnd2b, ccnd3)
  ilk --- pxna/pxnb/127513281 [PXN]
  ilk phosphorylates akt1 group
  pxna/pxnb/127513281 [PXN] --- the complex of itgb1a group + itga2b group; vcla/127523799 [VCL]; parvb group (parvb, parvg, parvaa, parvab)
  pxna/pxnb/127513281 [PXN] ..> actb2/actb1
  parvb group --- the complex of itgb1a group + itga2b group; ilk; actb2/actb1
  vcla/127523799 [VCL] --- actn4/actn1; tln2b/tln2a/tln1; actb2/actb1
  tln2b/tln2a/tln1 --- the complex of itgb1a group + itga2b group
  vav2 group -> rac1b group (rac1b, rac1a, rac2, rac3a, rac3b, 127505389 [RAC1], 127508687 [RAC1])
  rac1b group -> pak1 group (pak1, pak2a, pak2b, pak4, pak5, pak6b, 127513427 [PAK3], 127498964 [PAK6])
  rac1b group ..> mapk9 group (mapk9, mapk8b, mapk8a, 127503882 [JNK], 127524755 [JNK]) (phosphorylation)
  rac1b group -> actb2/actb1 (indirect effect)
  pak1 group phosphorylates raf1a/raf1b and map2k1
  pak1 group -| mylk4b group (mylk4b, mylk4a, mylk2, mylk5, mylkb, mylk3, mylka, 127506207 [MYLK]) (phosphorylation)
  mylk4b group -> myl2b group (myl2b, myl7, myl9a, myl9b, myl10, myl12.2, myl12.1, mylpfa, mylpfb, 127512736 [MYL2], 127513170 [MYL2]) (phosphorylation)
  myl2b group -> actb2/actb1
  raf1a/raf1b phosphorylates map2k1
  raf1a/raf1b -| badb (phosphorylation)
  map2k1 phosphorylates mapk3/mapk1
  map2k1 -| badb (phosphorylation)
  mapk3/mapk1 phosphorylates elk1 and bcl2b/bcl2a
  elk1 => ccnd1 group; birc2/xiap
  mapk9 group phosphorylates jun/june
  jun/june => ccnd1 group
  prkcab group -> ptk2ab/ptk2aa (phosphorylation)
  ptk2ab/ptk2aa -> pik3cb group; grb2b/grb2a
  ptk2ab/ptk2aa phosphorylates src, rasgrf1 and bcar1
  ptk2ab/ptk2aa -> shc1/shc2/shc3; pxna/pxnb/127513281 [PXN] (phosphorylation)
  ptk2ab/ptk2aa ..> capn2b group (capn2b, capn2l, capn8, capn2a, 127521577 [CAPN2])
  rasgrf1 -> rhoac group (rhoac, rhoca, rhoab, rhocb, rhoaa, 127521361 [RHOA])
  rhoac group -> diaph1; rock1/rock2a/127502798 [ROCK2]; pip5k1ab group (pip5k1ab, pip5k1aa, pip5k1bb, pip5k1ba, pip5k1ca, pip5k1cb)
  rock1/rock2a/127502798 [ROCK2] phosphorylates myl2b group
  rock1/rock2a/127502798 [ROCK2] -| ppp1cb group (ppp1cb, ppp1caa, ppp1cab, zmp:0000001167, ppp1r12a, ppp1r12c, 127502235 [PPP1C], 127512734 [PPP1C], 127513167 [PPP1C], 127515760 [PPP1C], 127504496 [PPP1R12B]) (phosphorylation)
  ppp1cb group -| myl2b group (dephosphorylation)
  diaph1 ..> actb2/actb1
  pip5k1ab group is linked to vcla/127523799 [VCL] and actb2/actb1 via 1-Phosphatidyl-D-myo-inositol 4,5-bisphosphate
  src phosphorylates arhgap35a/arhgap35b/arhgap5
  arhgap35a/arhgap35b/arhgap5 -| rhoac group
  capn2b group -| tln2b/tln2a/tln1
  bcar1 -> crk/crkl
  crk/crkl -> dock1; rapgef1b/rapgef1a; pxna/pxnb/127513281 [PXN]
  rapgef1b/rapgef1a -> rap1aa/rap1ab/rap1b
  rap1aa/rap1ab/rap1b -> mapk9 group
  dock1 -> rac1b group
  ptena/ptenb -| ptk2ab/ptk2aa (dephosphorylation)
  ptena/ptenb -| Phosphatidylinositol-3,4,5-trisphosphate (dephosphorylation)
  Phosphatidylinositol-3,4,5-trisphosphate -> ilk; pdpk1b/pdpk1a; akt1 group
  cdc42l/cdc42l2/cdc42 -> pak1 group
  cdc42l/cdc42l2/cdc42 -> actb2/actb1; rac1b group (indirect effect)
  egf group (egf, pdgfbb, pdgfab, pdgfba, vegfaa, vegfab, pgfb, pgfa, vegfc, vegfd, pdgfc, pdgfd, igf1, hgfb, hgfa, 127520426 [PDGFA]) -> egfra group (egfra, pdgfra, erbb2, igf1ra, igf1rb, pdgfrb, kdrl, flt1, flt4, kdr, met, 127506254 [EGFR])
  egfra group -> shc1/shc2/shc3; ptk2ab/ptk2aa; pik3cb group
  emp1a/127508214 [EMP1] --- egfra group

Genes:
  kdrl (127494123): vascular endothelial growth factor receptor kdr-like [K05096; EC 2.7.10.1]
  tnn (127494498): tenascin [K06252]
  pdgfc (127494511): platelet-derived growth factor C isoform X1 [K05450]
  flt4 (127494582): vascular endothelial growth factor receptor 3 isoform X1 [K05097; EC 2.7.10.1]
  itga6l (127494666): integrin alpha-6 [K06485]
  pdgfrb (127494775): platelet-derived growth factor receptor beta [K05089; EC 2.7.10.1]
  egf (127494859): pro-epidermal growth factor [K04357]
  actn4 (127494941): alpha-actinin-4 isoform X1 [K05699]
  pak4 (127494973): serine/threonine-protein kinase PAK 4 [K05734; EC 2.7.11.1]
  arhgap35a (127495016): glucocorticoid receptor DNA-binding factor 1 [K05732]
  vtna (127495141): vitronectin a isoform X1 [K06251]
  pdgfd (127495214): platelet-derived growth factor D [K05450]
  127495450: integrin beta-1-like isoform X1 [K05719]
  col4a4 (127495557): collagen alpha-4(IV) chain [K06237]
  col4a3 (127495558): collagen alpha-5(IV) chain [K06237]
  crk (127496065): C-crk adapter molecule crk [K04438]
  pik3cb (127496217): phosphatidylinositol-4,5-bisphosphate 3-kinase catalytic subunit alpha/beta/delta [K00922; EC 2.7.1.153]
  itga10 (127496797): integrin alpha-10 [K06586]
  thbs3a (127496826): thrombospondin-3a [K04659]
  myl12.2 (127496925): myosin, light chain 12, genome duplicate 2 [K12757]
  vegfaa (127496928): vascular endothelial growth factor A-A isoform X1 [K05448]
  cdc42l (127497067): cell division cycle 42, like [K04393]
  ptk2ab (127497148): focal adhesion kinase 1 isoform X1 [K05725; EC 2.7.10.2]
  prkcg (127497283): LOW QUALITY PROTEIN: protein kinase C alpha type [K19663; EC 2.7.11.13]
  col6a4a (127497420): collagen alpha-6(VI) chain [K06238]
  itga8 (127497582): integrin alpha-8 [K06584]
  pip5k1ab (127497735): 1-phosphatidylinositol-4-phosphate 5-kinase [K00889; EC 2.7.1.68]
  ctnnb1 (127497856): catenin beta 1 [K02105]
  zyx (127497868): zyxin [K06273]
  shc1 (127497924): SHC-transforming protein 1 [K06279]
  arhgap5 (127498180): Rho GTPase-activating protein 5 [K13709]
  127498276: thrombospondin 1 [K16857]
  127498300: thrombospondin 1 [K16857]
  bcl2b (127498514): apoptosis regulator Bcl-2 [K02161]
  127498588: RAC-alpha serine/threonine-protein kinase [K04456; EC 2.7.11.1]
  akt1 (127498690): RAC-alpha serine/threonine-protein kinase [K04456; EC 2.7.11.1]
  fyna (127498876): tyrosine-protein kinase fyna [K05703; EC 2.7.10.2]
  pgfb (127498919): placenta growth factor isoform X1 [K16859]
  ppp1cb (127498956): serine\/threonine-protein phosphatase PP1-beta catalytic subunit [K06269; EC 3.1.3.16]
  127498964: serine/threonine-protein kinase PAK 6 [K05735; EC 2.7.11.1]
  ptena (127499167): phosphatase and tensin homolog A isoform X1 [K01110; EC 3.1.3.16, 3.1.3.48, 3.1.3.67]
  vwf (127499310): von Willebrand factor [K03900]
  map2k1 (127499431): dual specificity mitogen-activated protein kinase kinase 1 [K04368; EC 2.7.12.2]
  rasgrf1 (127499509): Ras-specific guanine nucleotide-releasing factor 1 [K04349]
  bcar1 (127499634): breast cancer anti-estrogen resistance 1 [K05726]
  akt2 (127499652): RAC-beta serine/threonine-protein kinase [K04456; EC 2.7.11.1]
  vaspb (127499671): vasodilator-stimulated phosphoprotein isoform X1 [K06274]
  pak1 (127499914): serine/threonine-protein kinase PAK 1 isoform X1 [K04409; EC 2.7.11.1]
  tnr (127499953): tenascin [K06252]
  127500005: reelin [K06249; EC 3.4.21.-]
  hgfb (127500203): hepatocyte growth factor isoform X1 [K05460]
  igf1ra (127500363): insulin-like growth factor 1a receptor isoform X1 [K05087; EC 2.7.10.1]
  thbs3b (127500553): thrombospondin-3b [K04659]
  ptk2aa (127500741): protein tyrosine kinase 2aa isoform X1 [K05725; EC 2.7.10.2]
  127500865: tenascin [K06252]
  col9a2 (127501025): collagen type IX alpha [K08131]
  127501156: catenin beta 1 [K02105]
  pak2a (127501177): serine/threonine-protein kinase PAK 2a [K04410; EC 2.7.11.1]
  pip5k1aa (127501247): 1-phosphatidylinositol-4-phosphate 5-kinase [K00889; EC 2.7.1.68]
  col1a2 (127501255): collagen type I alpha [K06236]
  itgb8 (127501404): integrin beta-8 isoform X1 [K06591]
  127501480: collagen type IX alpha [K08131]
  pak5 (127501921): serine/threonine-protein kinase PAK 5 isoform X1 [K05736; EC 2.7.11.1]
  pak6b (127501924): serine/threonine-protein kinase PAK 6b [K05735; EC 2.7.11.1]
  pgfa (127501973): placenta growth factor [K16859]
  fynb (127502076): tyrosine-protein kinase fynb isoform X1 [K05703; EC 2.7.10.2]
  thbs1b (127502113): thrombospondin 1 [K16857]
  127502235: serine\/threonine-protein phosphatase PP1-beta catalytic subunit-like [K06269; EC 3.1.3.16]
  lamc2 (127502331): laminin, gamma 2 [K06246]
  pdgfra (127502375): platelet-derived growth factor receptor alpha isoform X1 [K04363; EC 2.7.10.1]
  kdr (127502409): vascular endothelial growth factor receptor 2 [K05098; EC 2.7.10.1]
  pik3r2 (127502660): phosphoinositide-3-kinase regulatory subunit alpha/beta/delta [K02649]
  jun (127502688): transcription factor AP-1 [K04448]
  127502735: RAC-alpha serine/threonine-protein kinase isoform X1 [K04456; EC 2.7.11.1]
  lama4 (127502784): laminin, alpha 4 [K06241]
  127502798: rho-associated protein kinase 2-like isoform X1 [K17388; EC 2.7.11.39]
  si:ch211-241e1.3 (127502830): laminin subunit alpha-3 [K06240]
  mylk4b (127502880): myosin light chain kinase family member 4 isoform X1 [K00907; EC 2.7.11.18]
  mylk4a (127502891): myosin light chain kinase 2, skeletal/cardiac muscle isoform X1 [K00907; EC 2.7.11.18]
  lama2 (127502981): laminin, alpha 1/2 [K05637]
  vtnb (127503160): vitronectin b [K06251]
  mapk9 (127503188): mitogen-activated protein kinase 9 [K04440; EC 2.7.11.24]
  vav2 (127503247): guanine nucleotide exchange factor VAV [K05730]
  birc2 (127503263): baculoviral IAP repeat-containing protein 2 isoform X1 [K16060]
  rapgef1b (127503544): Rap guanine nucleotide exchange factor 1 [K06277]
  crkl (127503702): C-crk adapter molecule crk [K04438]
  127503882: mitogen-activated protein kinase 10 isoform X1 [K04440; EC 2.7.11.24]
  shc3 (127503996): SHC-transforming protein 3 [K17448]
  thbs4b (127504030): thrombospondin-4-B [K04659]
  127504496: protein phosphatase 1 regulatory subunit 12A isoform X1 [K12329]
  zgc:158659 (127504512): phosphatidylinositol 4,5-bisphosphate 3-kinase catalytic subunit alpha isoform isoform X1 [K00922; EC 2.7.1.153]
  raf1a (127504685): raf-1 proto-oncogene, serine/threonine kinase a isoform X1 [K04366; EC 2.7.11.1]
  src (127504709): proto-oncogene tyrosine-protein kinase Src isoform X1 [K05704; EC 2.7.10.2]
  itga5 (127504742): integrin alpha-5 [K06484]
  flna (127504771): filamin-A [K04437]
  flnbb (127504772): filamin-B [K27392]
  cav4b (127504790): caveolin 2 [K12958]
  myl9a (127504795): myosin regulatory light polypeptide 9 isoform X1 [K12755]
  pik3cd (127504906): phosphatidylinositol-4,5-bisphosphate 3-kinase catalytic subunit alpha/beta/delta [K00922; EC 2.7.1.153]
  lama5 (127504991): laminin, alpha 3/5 [K06240]
  lamb2 (127505091): laminin, beta 2 [K06243]
  lamb2l (127505357): laminin, beta 2 [K06243]
  127505389: ras-related C3 botulinum toxin substrate 1-like [K04392]
  col9a3 (127505390): collagen type IX alpha [K08131]
  rhoac (127505431): rho-related GTP-binding protein RhoA-C [K04513]
  mylk2 (127505497): myosin light chain kinase 2, skeletal/cardiac muscle [K00907; EC 2.7.11.18]
  cdc42l2 (127505518): cell division cycle 42 like 2 isoform X1 [K04393]
  itgb1a (127505736): integrin beta-1a isoform X1 [K05719]
  egfra (127505760): epidermal growth factor receptor isoform X1 [K04361; EC 2.7.10.1]
  vav3a (127505816): guanine nucleotide exchange factor VAV [K05730]
  bcl2a (127505882): apoptosis regulator Bcl-2a isoform X1 [K02161]
  pdpk1b (127505885): 3-phosphoinositide dependent protein kinase 1b isoform X1 [K06276; EC 2.7.11.1]
  flt1 (127506102): vascular endothelial growth factor receptor 1 isoform X1 [K05096; EC 2.7.10.1]
  127506207: myosin light chain kinase, smooth muscle-like [K00907; EC 2.7.11.18]
  127506254: epidermal growth factor receptor-like [K04361; EC 2.7.10.1]
  zmp:0000001167 (127506683): protein phosphatase 1 regulatory subunit 12A [K06270]
  ccnd2a (127506694): G1/S-specific cyclin-D2 [K10151]
  met (127506703): hepatocyte growth factor receptor [K05099; EC 2.7.10.1]
  cav1 (127506704): caveolin 1 [K06278]
  cav2 (127506705): caveolin 2 [K12958]
  parvb (127507072): beta-parvin isoform X1 [K06275]
  parvg (127507073): gamma-parvin isoform X1 [K06275]
  itga11b (127507179): integrin alpha-11 [K06587]
  tln2b (127507182): talin-2 [K06271]
  parvaa (127507340): parvin, alpha a [K06275]
  hrasa (127507367): HRas proto-oncogene, GTPase a [K02833]
  lamb1a (127507425): laminin, beta 1 [K05636]
  lamb4 (127507450): laminin, beta 4 [K06245]
  127508214: epithelial membrane protein 1 [K26255]
  gsk3bb (127508335): glycogen synthase kinase 3 beta, genome duplicate b [K03083; EC 2.7.11.26]
  actb2 (127508367): actin, cytoplasmic 2 [K05692]
  ppp1caa (127508387): protein phosphatase 1, catalytic subunit, alpha isozyme a [K06269; EC 3.1.3.16]
  pdgfbb (127508464): protein kinase 4 [K04359]
  grb2b (127508627): growth factor receptor-bound protein 2 [K04364]
  127508687: ras-related C3 botulinum toxin substrate 1-like [K04392]
  prkcab (127508774): protein kinase C alpha type isoform X1 [K02677; EC 2.7.11.13]
  rac1b (127508911): ras-related C3 botulinum toxin substrate 1b [K04392]
  prkcbb (127509047): protein kinase C beta type isoform X1 [K19662; EC 2.7.11.13]
  pdpk1a (127509098): 3-phosphoinositide-dependent protein kinase 1a [K06276; EC 2.7.11.1]
  col1a1a (127509112): collagen type I alpha [K06236]
  rac2 (127509135): Ras-related C3 botulinum toxin substrate 2 [K07860]
  emp2 (127509498): epithelial membrane protein 2 [K26256]
  itga2b (127509557): integrin alpha-IIb [K06476]
  mapk3 (127509562): mitogen-activated protein kinase 3 [K04371; EC 2.7.11.24]
  pdgfab (127509581): platelet-derived growth factor alpha polypeptide b isoform X1 [K04359]
  itgb3a (127509660): integrin beta-3a [K06493]
  itga3a (127509693): integrin alpha-3 isoform X1 [K06482]
  mylpfa (127509741): myosin regulatory light chain 11 [K12758]
  rac3a (127509821): Ras-related C3 botulinum toxin substrate 3 [K07861]
  actb1 (127509863): actin, cytoplasmic 1 [K05692]
  mylk5 (127510244): myosin light chain kinase, smooth muscle isoform X1 [K00907; EC 2.7.11.18]
  itga6b (127510363): integrin alpha-6b isoform X1 [K06485]
  vegfab (127510490): vascular endothelial growth factor Ab isoform X1 [K05448]
  ccnd2b (127510934): G1/S-specific cyclin-D2 [K10151]
  lamb1b (127510951): laminin, beta 1 [K05636]
  ppp1r12a (127510961): protein phosphatase 1 regulatory subunit 12A isoform X1 [K06270]
  igf1 (127511009): insulin-like growth factor I isoform X1 [K05459]
  hgfa (127511019): hepatocyte growth factor a isoform X1 [K05460]
  rap1b (127511385): ras-related protein Rap-1b [K07836]
  pxna (127512117): paxillin [K05760]
  tnca (127512152): tenascin [K06252]
  arhgap35b (127512525): glucocorticoid receptor DNA-binding factor 1 [K05732]
  pik3r1 (127512708): phosphoinositide-3-kinase regulatory subunit alpha/beta/delta [K02649]
  127512734: serine\/threonine-protein phosphatase PP1-gamma catalytic subunit A [K06269; EC 3.1.3.16]
  127512736: myosin regulatory light chain 2 [K10351]
  thbs4a (127513055): thrombospondin-4a [K04659]
  127513167: serine\/threonine-protein phosphatase PP1-gamma catalytic subunit A [K06269; EC 3.1.3.16]
  127513170: myosin regulatory light chain 2 [K10351]
  tncb (127513223): tenascin [K06252]
  127513281: paxillin [K05760]
  lamc3 (127513367): laminin, gamma 3 [K06247]
  127513427: serine/threonine-protein kinase PAK 3 isoform X1 [K05733; EC 2.7.11.1]
  mapk1 (127513496): mitogen-activated protein kinase 1 isoform X1 [K04371; EC 2.7.11.24]
  akt3b (127513634): RAC-gamma serine/threonine-protein kinase [K04456; EC 2.7.11.1]
  june (127513691): junE proto-oncogene, AP-1 transcription factor subunit [K04448]
  grb2a (127514131): growth factor receptor-bound protein 2 [K04364]
  myl9b (127514242): myosin regulatory light polypeptide 9b [K12755]
  pik3r3b (127514273): phosphoinositide-3-kinase regulatory subunit alpha/beta/delta [K02649]
  127514445: caveolin 2 [K12958]
  mylkb (127514543): myosin light chain kinase, smooth muscle [K00907; EC 2.7.11.18]
  ppp1r12c (127514576): protein phosphatase 1 regulatory subunit 12C [K17457]
  prkcaa (127514577): protein kinase C, alpha, a [K02677; EC 2.7.11.13]
  itgb7 (127514686): integrin beta-7 [K06590]
  cav3 (127514874): caveolin 3 [K12959]
  rhoca (127514981): ras homolog family member Ca [K04513]
  badb (127515266): Bcl-2-antagonist of cell death [K02158]
  col4a6 (127515375): collagen alpha-6(IV) chain isoform X1 [K06237]
  col4a5 (127515376): collagen alpha-5(IV) chain [K06237]
  mylk3 (127515481): myosin light chain kinase 3 isoform X1 [K00907; EC 2.7.11.18]
  vegfc (127515561): vascular endothelial growth factor C isoform X1 [K05449]
  127515760: serine\/threonine-protein phosphatase PP1-beta catalytic subunit [K06269; EC 3.1.3.16]
  myl12.1 (127515989): myosin, light chain 12, genome duplicate 1 [K12757]
  ccnd1 (127516057): G1/S-specific cyclin-D1 [K04503]
  tln2a (127516077): talin-2a [K06271]
  igf1rb (127516213): insulin-like growth factor 1b receptor [K05087; EC 2.7.10.1]
  parvab (127516324): parvin, alpha b isoform X1 [K06275]
  hrasb (127516364): HRas proto-oncogene, GTPase b [K02833]
  itga11a (127516603): integrin alpha-11a isoform X1 [K06587]
  rapgef1a (127517366): Rap guanine nucleotide exchange factor 1 [K06277]
  elk1 (127517506): ETS domain-containing protein Elk-1 [K04375]
  itgb4 (127517632): integrin beta-4 isoform X1 [K06525]
  pxnb (127517684): paxillin [K05760]
  rhoab (127517741): rho-related GTP-binding protein RhoA-B [K04513]
  rhocb (127517742): rho-related GTP-binding protein RhoA-D [K04513]
  pip5k1bb (127517840): 1-phosphatidylinositol-4-phosphate 5-kinase [K00889; EC 2.7.1.68]
  127517981: guanine nucleotide exchange factor VAV [K05730]
  rap1aa (127517991): Ras-related protein Rap-1A [K04353]
  col2a1a (127518028): collagen type II alpha [K19719]
  myl7 (127518083): myosin regulatory light chain 7 [K12754]
  myl2b (127518134): myosin regulatory light chain 2 [K10351]
  rhoaa (127518202): rho-related GTP-binding protein RhoA-A [K04513]
  itgav (127518234): integrin alpha-V [K06487]
  col4a2 (127518262): collagen alpha-2(IV) chain [K06237]
  col4a1 (127518263): collagen alpha-1(IV) chain [K06237]
  fn1a (127518558): fibronectin 1a [K05717]
  col6a3 (127518593): uncharacterized protein LOC127518593 [K06238]
  itgb5 (127518685): integrin beta-5 isoform X1 [K06588]
  mylka (127518790): myosin light chain kinase, smooth muscle isoform X1 [K00907; EC 2.7.11.18]
  itga6a (127519066): integrin alpha-6 isoform X1 [K06485]
  emp1a (127519219): epithelial membrane protein 1 [K26255]
  itga4 (127519261): integrin alpha-4 isoform X1 [K06483]
  gsk3ba (127519323): glycogen synthase kinase-3 beta isoform X1 [K03083; EC 2.7.11.26]
  shc2 (127519729): SHC-transforming protein 2 [K17447]
  myl10 (127520097): myosin regulatory light chain 10 [K12756]
  capn2b (127520139): calpain-2 [K03853; EC 3.4.22.53]
  ilk (127520263): integrin-linked protein kinase [K06272; EC 2.7.11.1]
  127520426: platelet-derived growth factor subunit A-like isoform X1 [K04359]
  ccnd3 (127520610): G1/S-specific cyclin-D3 [K10152]
  capn2l (127520684): calpain-2 [K03853; EC 3.4.22.53]
  127520902: integrin alpha-2-like isoform X1 [K06481]
  itga1 (127520903): integrin alpha-1 [K06480]
  pak2b (127521069): serine/threonine-protein kinase PAK 2b [K04410; EC 2.7.11.1]
  pip5k1ba (127521088): 1-phosphatidylinositol-4-phosphate 5-kinase [K00889; EC 2.7.1.68]
  127521361: rho-related GTP-binding protein RhoA-B-like [K04513]
  pdgfba (127521425): adenylate cyclase, terminal-differentiation specific isoform X1 [K17386]
  capn8 (127521576): calpain-2 [K03853; EC 3.4.22.53]
  127521577: calpain-2 [K03853; EC 3.4.22.53]
  tln1 (127521777): talin-1 isoform X1 [K06271]
  pip5k1ca (127521806): 1-phosphatidylinositol-4-phosphate 5-kinase [K00889; EC 2.7.1.68]
  lamb3 (127521819): laminin, beta 3 [K06244]
  akt2l (127521951): v-akt murine thymoma viral oncogene homolog 2, like [K04456; EC 2.7.11.1]
  vaspa (127521954): vasodilator stimulated phosphoprotein a [K06274]
  vav3b (127521965): guanine nucleotide exchange factor VAV [K05730]
  rap1ab (127522029): Ras-related protein Rap-1A [K04353]
  sos1 (127522075): son of sevenless [K03099]
  pik3ca (127522246): phosphatidylinositol-4,5-bisphosphate 3-kinase catalytic subunit alpha/beta/delta [K00922; EC 2.7.1.153]
  flnba (127522284): filamin-B [K27392]
  itgb6 (127522314): integrin beta-6 [K06589]
  vegfd (127522324): vascular endothelial growth factor D isoform X1 [K05449]
  col9a1a (127522343): collagen type IX alpha [K08131]
  comp (127522560): cartilage oligomeric matrix protein [K04659]
  raf1b (127522563): RAF proto-oncogene serine/threonine-protein kinase isoform X1 [K04366; EC 2.7.11.1]
  rock1 (127522588): rho-associated protein kinase 1 isoform X1 [K04514; EC 2.7.11.39]
  col6a2 (127522633): LOW QUALITY PROTEIN: collagen alpha-2(VI) chain [K06238]
  pip5k1cb (127522651): 1-phosphatidylinositol-4-phosphate 5-kinase [K00889; EC 2.7.1.68]
  col6a1 (127522663): collagen alpha-1(VI) chain [K06238]
  cav4a (127522671): caveolin 2 [K12958]
  cdc42 (127522841): cell division control protein 42 homolog isoform X1 [K04393]
  col2a1b (127522849): collagen type II alpha [K19719]
  itga7 (127522921): integrin alpha-7 isoform X1 [K06583]
  dock1 (127523250): dedicator of cytokinesis protein 1 [K13708]
  chad (127523310): chondroadherin [K06248]
  ptenb (127523380): phosphatidylinositol 3,4,5-trisphosphate 3-phosphatase and dual-specificity protein phosphatase PTEN isoform X1 [K01110; EC 3.1.3.16, 3.1.3.48, 3.1.3.67]
  ppp1cab (127523467): protein phosphatase 1, catalytic subunit, alpha isozyme b [K06269; EC 3.1.3.16]
  mapk8b (127523601): mitogen-activated protein kinase 8 isoform X1 [K04440; EC 2.7.11.24]
  erbb2 (127523623): receptor tyrosine-protein kinase erbB-2 [K05083; EC 2.7.10.1]
  itga3b (127523681): integrin alpha-3b isoform X1 [K06482]
  lamc1 (127523684): laminin, gamma 1 [K05635]
  col1a1b (127523768): collagen type I alpha [K06236]
  127523799: LOW QUALITY PROTEIN: vinculin-like [K05700]
  itgb3b (127523850): integrin beta-3b [K06493]
  rac3b (127523939): Ras-related C3 botulinum toxin substrate 3 [K07861]
  mylpfb (127523970): myosin regulatory light chain 2, skeletal muscle isoform X1 [K12758]
  thbs2b (127524023): thrombospondin-2 [K04659]
  rac1a (127524274): ras-related C3 botulinum toxin substrate 1 [K04392]
  127524378: collagen alpha-6(VI) chain-like isoform X1 [K06238]
  127524379: collagen alpha-6(VI) chain-like isoform X1 [K06238]
  rock2a (127524531): rho-associated protein kinase 2 isoform X1 [K17388; EC 2.7.11.39]
  vcla (127524668): vinculin a isoform X1 [K05700]
  actn1 (127524703): alpha-actinin-1 isoform X1 [K05699]
  127524755: mitogen-activated protein kinase 10-like isoform X1 [K04440; EC 2.7.11.24]
  capn2a (127524777): calpain-2 [K03853; EC 3.4.22.53]
  itga9 (127524786): integrin alpha-9 isoform X1 [K06585]
  mapk8a (127524923): mitogen-activated protein kinase 8 isoform X1 [K04440; EC 2.7.11.24]
  col9a1b (127524965): collagen type IX alpha [K08131]
  sos2 (127525055): son of sevenless [K03099]
  thbs2a (127525217): thrombospondin-2 [K04659]
  akt3a (127525380): RAC-gamma serine/threonine-protein kinase isoform X1 [K04456; EC 2.7.11.1]
  diaph1 (127525679): diaphanous 1 [K05740]
  xiap (127525703): E3 ubiquitin-protein ligase XIAP isoform X1 [K04725; EC 2.3.2.27]
  prkcba (127525757): protein kinase C, beta a isoform X2 [K19662; EC 2.7.11.13]

Compounds on the reference map, across all species:
1-Phosphatidyl-D-myo-inositol 4,5-bisphosphate; Phosphatidylinositol-3,4,5-trisphosphate

Related pathways:
  MAPK signaling pathway; Cytokine-cytokine receptor interaction; Phosphatidylinositol signaling system; Cell cycle; Wnt signaling pathway; ECM-receptor interaction; Regulation of actin cytoskeleton
